L-histidine biosynthesis in Leminorella richardii

Class: Amino-acid biosynthesis. Proteins placed by automatic annotation (unreviewed entries).

Sub-pathway: L-histidine from 5-phospho-alpha-D-ribose 1-diphosphate
Step 1 of 9: ATP phosphoribosyltransferase (EC 2.4.2.17). Genes: hisG (NCTC12151_01571, A0A2X4UNP3)
  1-(5-phospho-beta-D-ribosyl)-ATP + diphosphate = 5-phospho-alpha-D-ribose 1-diphosphate + ATP [RHEA:18473]
Step 3 of 9: phosphoribosyl-AMP cyclohydrolase (EC 3.5.4.19); phosphoribosyl-ATP diphosphatase (EC 3.6.1.31). Genes: hisE (NCTC12151_01564, A0A2X4UZW0)
  1-(5-phospho-beta-D-ribosyl)-5'-AMP + H2O = 1-(5-phospho-beta-D-ribosyl)-5-[(5-phospho-beta-D-ribosylamino)methylideneamino]imidazole-4-carboxamide [RHEA:20049]
  1-(5-phospho-beta-D-ribosyl)-ATP + H2O = 1-(5-phospho-beta-D-ribosyl)-5'-AMP + diphosphate + H(+) [RHEA:22828]
Step 4 of 9: 1-(5-phosphoribosyl)-5-[(5-phosphoribosylamino)methylideneamino]imidazole-4-carboxamide isomerase (EC 5.3.1.16). Genes: hisA (NCTC12151_01566, A0A2X4XTW2)
  1-(5-phospho-beta-D-ribosyl)-5-[(5-phospho-beta-D-ribosylamino)methylideneamino]imidazole-4-carboxamide = 5-[(5-phospho-1-deoxy-D-ribulos-1-ylimino)methylamino]-1-(5-phospho-beta-D-ribosyl)imidazole-4-carboxamide [RHEA:15469]
Step 5 of 9: imidazole glycerol-phosphate synthase (EC 4.3.2.10). Genes: hisF (NCTC12151_01565, A0A2X4UMN4)
  5-[(5-phospho-1-deoxy-D-ribulos-1-ylimino)methylamino]-1-(5-phospho-beta-D-ribosyl)imidazole-4-carboxamide + L-glutamine = D-erythro-1-(imidazol-4-yl)glycerol 3-phosphate + 5-amino-1-(5-phospho-beta-D-ribosyl)imidazole-4-carboxamide + L-glutamate + H(+) [RHEA:24793]
Step 5 of 9: imidazole glycerol-phosphate synthase (EC 4.3.2.10); glutaminase (EC 3.5.1.2). Genes: hisH (NCTC12151_01567, A0A2X4XJV7)
  5-[(5-phospho-1-deoxy-D-ribulos-1-ylimino)methylamino]-1-(5-phospho-beta-D-ribosyl)imidazole-4-carboxamide + L-glutamine = D-erythro-1-(imidazol-4-yl)glycerol 3-phosphate + 5-amino-1-(5-phospho-beta-D-ribosyl)imidazole-4-carboxamide + L-glutamate + H(+) [RHEA:24793]
  L-glutamine + H2O = L-glutamate + NH4(+) [RHEA:15889]
Step 6 of 9: imidazoleglycerol-phosphate dehydratase (EC 4.2.1.19); histidinol-phosphatase (EC 3.1.3.15). Genes: hisB (NCTC12151_01568, A0A2X4UJU3)
  D-erythro-1-(imidazol-4-yl)glycerol 3-phosphate = 3-(imidazol-4-yl)-2-oxopropyl phosphate + H2O [RHEA:11040]
  L-histidinol phosphate + H2O = L-histidinol + phosphate [RHEA:14465]
Step 7 of 9: histidinol-phosphate transaminase (EC 2.6.1.9). Genes: hisC (NCTC12151_01569, A0A2X4UJU8)
  L-histidinol phosphate + 2-oxoglutarate = 3-(imidazol-4-yl)-2-oxopropyl phosphate + L-glutamate [RHEA:23744]
Step 9 of 9: histidinol dehydrogenase (EC 1.1.1.23). Genes: hisD (NCTC12151_01570, A0A2X4UWQ4)
  L-histidinol + 2 NAD(+) + H2O = L-histidine + 2 NADH + 3 H(+) [RHEA:20641]
